A KEGG organism pathway
Organism: Parvularcula bermudensis (Prokaryotes > Bacteria > Alphaproteobacteria > Parvularcula)
Genes are placed on KEGG's reference pathway by orthology. The organism may not use every step.
Only part of this genome's gene assignments is listed here.

[Reactions]
- 1-Hydroxymethylnaphthalene => 1-Naphthaldehyde. 1-Hydroxymethylnaphthalene + NAD+ <=> 1-Naphthaldehyde + NADH + H+ (R06917, EC 1.1.1.1). Catalysed by S-(hydroxymethyl)glutathione dehydrogenase / alcohol dehydrogenase: PB2503_03837.
- (2-Naphthyl)methanol => 2-Naphthaldehyde. (2-Naphthyl)methanol + NAD+ <=> 2-Naphthaldehyde + NADH + H+ (R06927, EC 1.1.1.1). Catalysed by S-(hydroxymethyl)glutathione dehydrogenase / alcohol dehydrogenase: PB2503_03837.

Name of this pathway: Naphthalene degradation - Parvularcula bermudensis
KEGG pathway pbr00626
Class: Metabolism > Xenobiotics biodegradation and metabolism
